L-histidine degradation into L-glutamate in Psychrobacillus psychrotolerans

Class: Amino-acid degradation. Proteins placed by automatic annotation (unreviewed entries).

Sub-pathway: N-formimidoyl-L-glutamate from L-histidine
Step 1 of 3: histidine ammonia-lyase (EC 4.3.1.3). Genes: hutH (SAMN05421670_1678, A0A1I5XRL0)
  L-histidine = trans-urocanate + NH4(+) [RHEA:21232]
Step 2 of 3: urocanate hydratase (EC 4.2.1.49). Genes: hutU (SAMN05421670_1676, A0A1I5XRG8)
  4-imidazolone-5-propanoate = trans-urocanate + H2O [RHEA:13101]
Step 3 of 3: imidazolonepropionase (EC 3.5.2.7). Genes: hutI (SAMN05421670_1677, A0A1I5XRJ8)
  4-imidazolone-5-propanoate + H2O = N-formimidoyl-L-glutamate [RHEA:23660]

Sub-pathway: L-glutamate from N-formimidoyl-L-glutamate (hydrolase route)
Step 1 of 1: formimidoylglutamase (EC 3.5.3.8). Genes: hutG (SAMN05421670_3616, A0A1I6AUB7)
  N-formimidoyl-L-glutamate + H2O = formamide + L-glutamate [RHEA:22492]
